Heme O biosynthesis in Stenotrophomonas chelatiphaga

Class: Porphyrin-containing compound metabolism. Proteins placed by automatic annotation (unreviewed entries).

Sub-pathway: heme O from protoheme
Step 1 of 1: heme o synthase (EC 2.5.1.141). Genes: cyoE (ABB28_08400, A0A0R0D6I6)
  heme b + (2E,6E)-farnesyl diphosphate + H2O = Fe(II)-heme o + diphosphate [RHEA:28070]
